Organism: Micromonas commoda
Source: MapMan bin assignment (PLAZA 5.0)

Genes assigned to this bin (1):
- MCO09G617

MapMan bin: DNA damage response > nucleotide excision repair (NER) > multi-functional TFIIh complex > core module > subunit TFB5
Identifier: 14.6.3.2.7
Parent bin: DNA damage response > nucleotide excision repair (NER) > multi-functional TFIIh complex > core module
